Organism: Colletotrichum salicis. Proteins placed by automatic annotation (unreviewed entries).

Sub-pathway: (S)-dihydroorotate from bicarbonate
Step 2 of 3: aspartate carbamoyltransferase (EC 2.1.3.2); carbamoyl-phosphate synthase (glutamine-hydrolyzing) (EC 6.3.5.5); carbamoyl-phosphate synthase (ammonia) (EC 6.3.4.16); glutaminase (EC 3.5.1.2). Genes: CSAL01_09750 (A0A135U9K5)
  carbamoyl phosphate + L-aspartate = N-carbamoyl-L-aspartate + phosphate + H(+) [RHEA:20013]
  hydrogencarbonate + L-glutamine + 2 ATP + H2O = carbamoyl phosphate + L-glutamate + 2 ADP + phosphate + 2 H(+) [RHEA:18633]
  hydrogencarbonate + NH4(+) + 2 ATP = carbamoyl phosphate + 2 ADP + phosphate + 2 H(+) [RHEA:18029]
  L-glutamine + H2O = L-glutamate + NH4(+) [RHEA:15889]

Sub-pathway: UMP from orotate
Step 1 of 2: orotate phosphoribosyltransferase (EC 2.4.2.10). Genes: CSAL01_09658 (A0A135UMV3)
  orotidine 5'-phosphate + diphosphate = orotate + 5-phospho-alpha-D-ribose 1-diphosphate [RHEA:10380]

Not placed at a step:
Member: dihydroorotate oxidase (fumarate) (EC 1.3.98.1). Genes: CSAL01_12075 (A0A135UWN1)
  (S)-dihydroorotate + fumarate = orotate + succinate [RHEA:30059]
Other members. Genes: CSAL01_07026 (A0A135THK1), CSAL01_13590 (A0A135V8S6)

Pathway: UMP biosynthesis via de novo pathway (pyrimidine metabolism) in Colletotrichum salicis.
